Clusters of the STRING functional association network
Organism: Candida tropicalis MYA-3404
Each line gives the genes, then the name.

CTRG_00571, CTRG_00572, CTRG_00584, CTRG_00589, CTRG_02046 -> Flavoprotein WrbA-like
CTRG_00341, CTRG_00437, CTRG_00588, CTRG_00907, CTRG_01388, CTRG_01678, CTRG_03539, CTRG_04145, CTRG_04241, CTRG_04601, CTRG_04662, CTRG_04845, CTRG_05187, CTRG_05471, CTRG_05914, CTRG_06025 -> Mixed, incl. EMC complex, and TMEM115/Pdh1/Rbl19
CTRG_00437, CTRG_00588, CTRG_01678, CTRG_04145, CTRG_04601, CTRG_05914 -> Mixed, incl. Meiotic DNA recombinase assembly, and Regulation of anion transport
CTRG_00341, CTRG_04845, CTRG_05187, CTRG_05471, CTRG_06025 -> EMC complex
CTRG_01310, CTRG_01414, CTRG_01570, CTRG_02250, CTRG_03981, CTRG_04138 -> Mixed, incl. Survival protein SurE, and Uridine-diphosphatase activity
CTRG_00289, CTRG_00343, CTRG_02123, CTRG_01510, CTRG_01511, CTRG_01512, CTRG_01514, CTRG_01659, CTRG_01845, CTRG_02841, CTRG_02999, CTRG_03313, CTRG_03437, CTRG_03969, CTRG_03828, CTRG_04459, CTRG_04519, CTRG_05329, CTRG_05344, CTRG_05490, CTRG_05524, CTRG_05540, CTRG_05726, CTRG_05739, CTRG_05751, CTRG_05798, CTRG_06097, CTRG_06100 -> Mixed, incl. HotDog domain superfamily, and Peptidase M16, middle/third domain
CTRG_00289, CTRG_00343, CTRG_02123, CTRG_01510, CTRG_01511, CTRG_01512, CTRG_01514, CTRG_02999, CTRG_03313, CTRG_03437, CTRG_03969, CTRG_04459, CTRG_05329, CTRG_05344, CTRG_05490, CTRG_05524, CTRG_05540, CTRG_05726, CTRG_05751, CTRG_05798, CTRG_06100 -> Mixed, incl. Acyl-CoA thioesterase, and Peptidase M16, middle/third domain
CTRG_00289, CTRG_00343, CTRG_03313, CTRG_03437, CTRG_03969, CTRG_05329, CTRG_05344, CTRG_05490, CTRG_05524, CTRG_05540, CTRG_05798, CTRG_06100 -> Mostly uncharacterized, incl. CoA-binding, and Phytanoyl-CoA dioxygenase-like
CTRG_00289, CTRG_00343, CTRG_03313, CTRG_03437, CTRG_03969, CTRG_05490 -> Mixed, incl. CoA-binding, and 3,4-dihydroxybenzoate metabolic process
SLX4-1, SLX4-2, CTRG_00653, GET1, CTRG_01287, CTRG_01357, CTRG_03206, GET2, GET3, CTRG_05132, CTRG_05164, CTRG_05311 -> Mixed, incl. TRC complex, and GET complex
CTRG_05329, CTRG_05344, CTRG_05524, CTRG_05540, CTRG_05798 -> Mixed, incl. Phytanoyl-CoA dioxygenase-like, and Acetate kinase EutQ
CTRG_01510, CTRG_01512, CTRG_01514, CTRG_02999, CTRG_05726 -> Acyl-CoA thioesterase, and Glycosphingolipid biosynthesis - ganglio series
CTRG_01659, CTRG_01845, CTRG_04519, CTRG_05739, CTRG_06097 -> Thioesterase domain, and Mitochondrial ribosome binding
GET1, CTRG_01357, CTRG_03206, GET2, GET3, CTRG_05311 -> Protein insertion into ER membrane, and SGT family
CTRG_00033, CTRG_00231, CTRG_00677, CTRG_00776, CTRG_02067, CTRG_02105, CTRG_01817, CTRG_02964, CTRG_02409, CTRG_03464, CTRG_04293, CTRG_04525, CTRG_04837, CTRG_05131, CTRG_05337, CTRG_05754, CTRG_05849 -> Mostly uncharacterized, incl. Lipase (class 3), and HAD-superfamily hydrolase, subfamily IIA, CECR5
CTRG_00033, CTRG_02105, CTRG_02964, CTRG_04293, CTRG_04525, CTRG_05337 -> Mixed, incl. Lipase (class 3), and HAD-superfamily hydrolase, subfamily IIA, CECR5
CTRG_02409, CTRG_03464, CTRG_04837, CTRG_05131, CTRG_05754, CTRG_05849 -> Mixed, incl. 3-5 DNA helicase activity, and Negative regulation of protein depolymerization
CTRG_00339, CTRG_00654, CTRG_01169, CTRG_04724, CTRG_05054 -> Mixed, incl. Homeobox KN domain, and E3 ubiquitin-protein ligase UBR1-like
CTRG_00091, CTRG_00133, CTRG_00775, CTRG_01986, CTRG_01177, CTRG_01222, CTRG_01308, CTRG_01513, CTRG_01526, CTRG_01599, CTRG_02475, CTRG_02644, CTRG_02890, CTRG_02984, CTRG_02320, CTRG_02354, CTRG_03337, CTRG_03617, CTRG_03990, CTRG_04529, CTRG_04911, CTRG_05317, CTRG_05428, CTRG_05533, CTRG_05586, CTRG_05693, CTRG_05725 -> Mixed, incl. Miscellaneous transport and binding events, and Mitochondrial carrier protein
CTRG_00091, CTRG_00133, CTRG_00775, CTRG_01177, CTRG_01222, CTRG_01308, CTRG_01513, CTRG_01526, CTRG_01599, CTRG_02890, CTRG_02984, CTRG_02320, CTRG_02354, CTRG_03337, CTRG_03617, CTRG_04529, CTRG_05317, CTRG_05428, CTRG_05533, CTRG_05693 -> Mixed, incl. Mitochondrial carrier protein, and Haemolysin-III related
CTRG_00091, CTRG_00775, CTRG_01177, CTRG_01222, CTRG_01308, CTRG_01513, CTRG_01599, CTRG_02890, CTRG_02984, CTRG_02320, CTRG_02354, CTRG_04529, CTRG_05428, CTRG_05533 -> Mixed, incl. Haemolysin-III related, and Citrate transport
CTRG_00775, CTRG_01177, CTRG_01222, CTRG_01513, CTRG_01599, CTRG_02890, CTRG_02984, CTRG_02320 -> Mixed, incl. Citrate transport, and Amine transport
CTRG_01308, CTRG_02354, CTRG_04529, CTRG_05428, CTRG_05533 -> Haemolysin-III related, and Magnesium ion homeostasis
CTRG_00133, CTRG_01526, CTRG_03337, CTRG_03617, CTRG_05317, CTRG_05693 -> Mixed, incl. Fibronectin type III, and Transmembrane protein 135
CTRG_01986, CTRG_02475, CTRG_03990, CTRG_04911, CTRG_05586, CTRG_05725 -> Repeated motif present between transmembrane helices in cystinosin, yeast ERS1p, mannose-P-dolichol utilization defect 1, and other hypothetical proteins., and EXS family
CTRG_00579, CTRG_02558, CTRG_03265, CTRG_04933, CTRG_06061 -> Mixed, incl. Glutamine transport, and ATP:ADP antiporter activity
CTRG_00563, CTRG_00872, CTRG_02029, CTRG_01423, CTRG_01424, CTRG_01621, CTRG_02634, CTRG_02796, CTRG_02912, CTRG_02376, CTRG_02416, CTRG_03075, CTRG_03745, CTRG_04330, CTRG_04388, CTRG_05136, CTRG_05169, CTRG_05236, CTRG_05812, CTRG_05893 -> Mixed, incl. Magnesium ion transport, and PRELI-like family
CTRG_00872, CTRG_01621, CTRG_02912, CTRG_02376, CTRG_02416, CTRG_03745, CTRG_04330, CTRG_05169, CTRG_05236, CTRG_05812, CTRG_05893 -> Mixed, incl. Magnesium ion transport, and PRELI-like family
CTRG_00872, CTRG_01621, CTRG_02912, CTRG_02416, CTRG_04330 -> Magnesium ion transport
CTRG_02376, CTRG_03745, CTRG_05236, CTRG_05812, CTRG_05893 -> PRELI-like family, and FAR-17a/AIG1-like protein
CTRG_02029, CTRG_01423, CTRG_03075, CTRG_04388, CTRG_05136 -> Mixed, incl. acyl-CoA dehydrogenase activity, and Kelch-type beta propeller
CTRG_00772, CTRG_00773, CTRG_00968, CTRG_00976, CTRG_02216, CTRG_02388, CTRG_03094, CTRG_03492, CTRG_03729, CTRG_03938, CTRG_05519, CTRG_05562, CTRG_05920 -> Vitamin transport, and Sulfonate dioxygenase activity
CTRG_00773, CTRG_00968, CTRG_00976, CTRG_03729, CTRG_03938, CTRG_05562 -> Vitamin transport, and Hexose transmembrane transport
CTRG_00008, CTRG_00123, CTRG_00422, CTRG_00529, CTRG_00541, CTRG_00740, CTRG_00753, CTRG_01043, CTRG_01296, CTRG_01418, CTRG_01462, CTRG_01786, CTRG_01787, CTRG_01903, CTRG_01904, CTRG_02480, CTRG_02512, CTRG_02592, CTRG_02756, CTRG_02771, CTRG_02885, CTRG_02393, CTRG_03096, CTRG_03441, CTRG_04165, CTRG_04232, CTRG_04869, CTRG_05205, CTRG_05897, CTRG_05907, CTRG_05964, CTRG_06148, CTRG_06167 -> Microbody membrane, and Mpv17/PMP22
CTRG_02216, CTRG_02388, CTRG_03094, CTRG_03492, CTRG_05920 -> Sulfonate dioxygenase activity, and Vitamin B6 transport
CTRG_00424, CTRG_00519, CTRG_00598, CTRG_00614, CTRG_00615, CTRG_00977, CTRG_01973, CTRG_01226, CTRG_01354, CTRG_01430, CTRG_01813, CTRG_01818, CTRG_01887, CTRG_02553, CTRG_02860, CTRG_03263, CTRG_03275, CTRG_03352, CTRG_03363, CTRG_03573, CTRG_04311, CTRG_04737, CTRG_05026, CTRG_05615, CTRG_06070 -> Mixed, incl. Yip1 domain, and Protein adenylylation
CTRG_00424, CTRG_00519, CTRG_00614, CTRG_00615, CTRG_01430, CTRG_01813, CTRG_01818, CTRG_01887, CTRG_02553, CTRG_02860, CTRG_03352, CTRG_04311, CTRG_04737 -> Mixed, incl. SUR7/PalI family, and TMEM33/Pom33 family
CTRG_00614, CTRG_00615, CTRG_01430, CTRG_01813, CTRG_01887, CTRG_02860, CTRG_04311, CTRG_04737 -> Mixed, incl. SUR7/PalI family, and TMEM33/Pom33 family
CTRG_00424, CTRG_00519, CTRG_01818, CTRG_02553, CTRG_03352 -> Mixed, incl. Ribonuclease III, endonuclease domain superfamily
CTRG_00598, CTRG_00977, CTRG_01973, CTRG_01226, CTRG_01354, CTRG_03263, CTRG_03275, CTRG_03363, CTRG_03573, CTRG_05026, CTRG_05615, CTRG_06070 -> Mixed, incl. Yip1 domain, and Protein adenylylation
